EMBL GEMs Salinimicrobium catena CGMCC 1 6101: Nucleotides and nucleic acids
Organism: Salinimicrobium catena CGMCC 1 6101
3 reactions and 3 genes.
The model file names no subsystems; reactions are grouped by the subsystem or pathway that their identifiers have in BiGG, VMH, KEGG or MetaCyc, so a group may be only a fragment of its pathway.

1. Deoxycytidine kinase (ADADir), EC 2.7.1.145, 2.7.1.213, 2.7.1.74
   ATP + Deoxycytidine -> ADP + DCMP + H+  (cytosol)
   Genes: WP_093114129.1

2. Deoxyinosine kinase (DINSK)
   ATP + Deoxyinosine -> ADP + DIMP  (cytosol)
   Genes: WP_093110507.1

3. Phosphoribosylaminoimidazole synthetase (PRAIS_1), EC 6.3.3.1
   ATP + 2-(Formamido)-N1-(5-phospho-D-ribosyl)acetamidine -> ADP + 5-amino-1-(5-phospho-D-ribosyl)imidazole + H+ + Phosphate  (cytosol)
   Genes: WP_093113392.1